# RNA processing > organelle machinery > RNA modification > C-to-U RNA editing > RNA editing factor (OZ)

Organism: Spirodela polyrhiza
Source: MapMan bin assignment (MapMan store resource 545)

Genes assigned to this bin (5):
spipo15g0035400, spipo20g0017200, spipo22g0011500, spipo3g0013900, spipo6g0056300

Identifier: 16.6.2.2.3
Parent bin: RNA processing > organelle machinery > RNA modification > C-to-U RNA editing
